Noonan syndrome with multiple lentigines 3
Mus musculus, Rat Genome Database disease ontology annotations

A Noonan syndrome with multiple lentigines that has material basis in heterozygous mutation in the BRAF gene on chromosome 7q34.

Identifier: DOID:0080550
Synonyms: LEOPARD syndrome 3; LPRD3
Parent terms: is a Noonan syndrome with multiple lentigines
Evidence codes: ISO sequence orthology

Genes annotated directly (1):
- Braf (B-Raf proto-oncogene, serine/threonine kinase): ISO from OMIM; ISO from ClinVar PMID:11313766
